Propanoate degradation in Streptomyces chartreusis

Class: Organic acid metabolism. Proteins placed by automatic annotation (unreviewed entries).

Member: aconitate hydratase (EC 4.2.1.3). Genes: acnA (HUT05_12290, A0A7H8T4R9)
  citrate = D-threo-isocitrate [RHEA:10336]
Member: 3-isopropylmalate dehydratase (EC 4.2.1.33). Genes: leuC (HUT05_14570, A0A7H8T4Q1)
  (2R,3S)-3-isopropylmalate = (2S)-2-isopropylmalate [RHEA:32287]
